# Protein modification > phosphorylation > TKL protein kinase superfamily > receptor-like protein kinase (RLCK-IV)

Organism: Manihot esculenta
Source: MapMan bin assignment (MapMan store resource 540)

Genes assigned to this bin (4):
LOC110599635, LOC110604468, LOC110614242, LOC110615284

Identifier: 18.4.1.34
Parent bin: Protein modification > phosphorylation > TKL protein kinase superfamily
